Carnitine biosynthesis in Dicrurus megarhynchus

Class: Amine and polyamine biosynthesis. Proteins placed by automatic annotation (unreviewed entries).

Member: trimethyllysine dioxygenase (EC 1.14.11.8). Genes: Tmlhe (DICMEG_R14075, A0A7K9ZGR7)
  N(6),N(6),N(6)-trimethyl-L-lysine + 2-oxoglutarate + O2 = (3S)-3-hydroxy-N(6),N(6),N(6)-trimethyl-L-lysine + succinate + CO2 [RHEA:14181]
